L-aspartate degradation II

Organism: Brassica rapa FPsc
Source: Brapa_fpscCyc enzyme list, placed on PMN pathways by enzyme name (computationally predicted pathway/genome database)

Reactions in order:
1. L-aspartate + 2-oxoglutarate <=> oxaloacetate + L-glutamate (EC 2.6.1.1; ASPAMINOTRANS-RXN)
   enzyme: aspartate transaminase, encoded by Brara.I01418, Brara.I01193, Brara.K00383, Brara.I01426, Brara.K00600, Brara.C00466, Brara.B01512, Brara.E01261, Brara.B00831, Brara.A00585, Brara.J01630, Brara.I04594, Brara.D01861, Brara.D01315
2. oxaloacetate + NADH + H+ <=> (S)-malate + NAD+ (EC 1.1.1.37; MALATE-DEH-RXN)
   enzyme: malate dehydrogenase, encoded by Brara.I00951, Brara.D01361, Brara.F00129, Brara.C02902, Brara.F01962, Brara.F02765, Brara.F01748, Brara.G00095, Brara.H03050, Brara.B00322, Brara.H00143, Brara.E01474, Brara.G02201, Brara.B01152, Brara.B00420, Brara.C00470, Brara.J02369, Brara.J01219, Brara.C01143, Brara.J00254, Brara.J01098, Brara.I00034, Brara.I01782

Genes (37): Brara.I01418, Brara.I01193, Brara.K00383, Brara.I01426, Brara.K00600, Brara.C00466, Brara.B01512, Brara.E01261, Brara.B00831, Brara.A00585, Brara.J01630, Brara.I04594, Brara.D01861, Brara.D01315, Brara.I00951, Brara.D01361, Brara.F00129, Brara.C02902, Brara.F01962, Brara.F02765, Brara.F01748, Brara.G00095, Brara.H03050, Brara.B00322, Brara.H00143, Brara.E01474, Brara.G02201, Brara.B01152, Brara.B00420, Brara.C00470, Brara.J02369, Brara.J01219, Brara.C01143, Brara.J00254, Brara.J01098, Brara.I00034, Brara.I01782

Identifier: MALATE-ASPARTATE-SHUTTLE-PWY
Pathway class: Generation of Precursor Metabolites and Energy
Evidence in the reference record: computational

Summary (from the reference record of this pathway):
In this eukaryotic route of aspartate degradation, aspartate is converted to malate as part of the reversible malate-aspartate shuttle. This pathway spans the mitochondrial and cytoplasmic spaces, transferring reducing equivalents across the mitochondrial membrane. It is one of several shuttle mechanisms used to transfer electrons from cytosolic NADH produced by glycolysis into the mitochondrion, because NADH itself cannot cross the inner mitochondrial membrane. Inside the mitochondrion, NADH can be oxidized by the electron transport chain to produce ATP.

In the cytosolic reactions of this shuttle shown here, oxaloacetate produced by transamination of aspartate is reduced to malate by electrons from NADH. Malate is transported into the mitochondrial matrix via the malate-α-ketoglutarate carrier. There, malate is oxidized by NAD+ back to oxaloacetate, forming NADH. Mitochondrial oxaloacetate (which also does not readily cross the inner mitochondrial membrane) is transaminated to aspartate, which can be transported back to the cytosol via the glutamate-aspartate carrier. In the cytosol, oxaloacetate is regenerated by transamination of aspartate. Because this shuttle is reversible, electrons from NADH are brought into the mitochondrion when the NADH/NAD+ ratio is higher in the cytosol than in the mitochondrial matrix. The malate-aspartate shuttle yields approximately 3 molecules of ATP per molecule of cytosolic NADH [Voet04].

In mammals, this shuttle is found in liver, heart and kidney. The malate-aspartate shuttle may be present in fungi [PMID 14622413]. In plants, however, a malate/oxaloacetate shuttle has been described [PMID 14671011].

In another route of aspartate degradation in eukaryotes and prokaryotes, aspartate is converted to the corresponding keto acid, oxaloacetate (a TCA cycle I (prokaryotic) intermediate), by the transamination reaction shown here (see pathway L-aspartate degradation I). This reversible reaction also biosynthesizes aspartate (see pathway L-aspartate biosynthesis). In addition, aspartate is a precursor for many other compounds including lysine, threonine, methionine and NAD+ (see aspartate superpathway and pathway L-aspartate biosynthesis). In mammals and most land vertebrates, aspartate can also be degraded by entering the urea cycle at the point of citrulline, and is ultimately converted to fumarate (see pathway urea cycle). In prokaryotes, aspartate can be degraded to fumarate by aspartate ammonia-lyase (see pathway L-glutamate degradation II).
